Menaquinone biosynthesis in Flavobacterium nackdongense

Class: Quinol/quinone metabolism. Proteins placed by automatic annotation (unreviewed entries).

Sub-pathway: menaquinol from 1,4-dihydroxy-2-naphthoate
Step 1 of 2: 1,4-dihydroxy-2-naphthoate polyprenyltransferase (EC 2.5.1.74). Genes: menA (E1750_01280, A0A4P6Y9W1)
  an all-trans-polyprenyl diphosphate + 1,4-dihydroxy-2-naphthoate + H(+) = a 2-demethylmenaquinol + CO2 + diphosphate [RHEA:26478]
Step 2 of 2: demethylmenaquinone methyltransferase (EC 2.1.1.163). Genes: ubiE (E1750_08700, A0A4P6Y805)
  a 2-demethylmenaquinol + S-adenosyl-L-methionine = a menaquinol + S-adenosyl-L-homocysteine + H(+) [RHEA:42640]

Not placed at a step:
Member: 2-succinyl-5-enolpyruvyl-6-hydroxy-3-cyclohexene-1-carboxylic-acid synthase (EC 2.2.1.9). Genes: menD (E1750_03950, A0A4P6Y6H3)
  isochorismate + 2-oxoglutarate + H(+) = 5-enolpyruvoyl-6-hydroxy-2-succinyl-cyclohex-3-ene-1-carboxylate + CO2 [RHEA:25593]
Member: 1,4-dihydroxy-2-naphthoyl-CoA synthase (EC 4.1.3.36). Genes: menB (E1750_01275, A0A4P6YB59)
  2-succinylbenzoyl-CoA + H(+) = 1,4-dihydroxy-2-naphthoyl-CoA + H2O [RHEA:26562]
